# Lipopolysaccharide biosynthesis - Pseudomonas stagnisoli
KEGG pathway pstp00540
Organism: Pseudomonas stagnisoli (Prokaryotes > Bacteria > other Gammaproteobacteria > Pseudomonas)
Derived from the reference map by orthology, which does not show that the pathway is active here.
Only part of this genome's gene assignments is listed here.
Class: Metabolism > Glycan biosynthesis and metabolism

## Reactions
UDP-N-acetyl-alpha-D-glucosamine => UDP-3-O-(3-hydroxytetradecanoyl)-N-acetylglucosamine. (3R)-3-Hydroxytetradecanoyl-[acyl-carrier protein] + UDP-N-acetyl-alpha-D-glucosamine <=> Acyl-carrier protein + UDP-3-O-(3-hydroxytetradecanoyl)-N-acetylglucosamine (R04567, EC 2.3.1.129). Catalysed by UDP-N-acetylglucosamine acyltransferase: lpxA (ACOAPY_15965).
UDP-3-O-(3-hydroxytetradecanoyl)-N-acetylglucosamine => UDP-3-O-(3-hydroxytetradecanoyl)-D-glucosamine. UDP-3-O-(3-hydroxytetradecanoyl)-N-acetylglucosamine + H2O <=> UDP-3-O-(3-hydroxytetradecanoyl)-D-glucosamine + Acetate (R04587, EC 3.5.1.108). Catalysed by UDP-3-O-[3-hydroxymyristoyl] N-acetylglucosamine deacetylase: lpxC (ACOAPY_17385).
UDP-2,3-bis(3-hydroxytetradecanoyl)glucosamine + Lipid X => Lipid A disaccharide. UDP-2,3-bis(3-hydroxytetradecanoyl)glucosamine + Lipid X <=> UDP + Lipid A disaccharide (R04606, EC 2.4.1.182). Catalysed by lipid-A-disaccharide synthase: lpxB (ACOAPY_15960).
Lipid A disaccharide => 2,3,2'3'-Tetrakis(3-hydroxytetradecanoyl)-D-glucosaminyl-1,6-beta-D-glucosamine 1,4'-bisphosphate. ATP + Lipid A disaccharide <=> ADP + 2,3,2'3'-Tetrakis(3-hydroxytetradecanoyl)-D-glucosaminyl-1,6-beta-D-glucosamine 1,4'-bisphosphate (R04657, EC 2.7.1.130). Catalysed by tetraacyldisaccharide 4'-kinase: lpxK (ACOAPY_13575).
